One subsystem of EMBL GEMs Leadbetterella byssophila DSM 17132, a genome-scale metabolic model of Leadbetterella byssophila DSM 17132: 10 reactions and 9 genes.
The model file names no subsystems; reactions are grouped by the subsystem or pathway that their identifiers have in BiGG, VMH, KEGG or MetaCyc, so a group may be only a fragment of its pathway.

1. 2-dehydro-3-deoxy-phosphogluconate aldolase, EC 4.1.2.55
   2-Dehydro-3-deoxy-D-gluconate 6-phosphate → Glyceraldehyde 3-phosphate + Pyruvate  (cytosol)
   Genes: WP_013408373.1

2. Transaldolase, EC 2.2.1.2
   Glyceraldehyde 3-phosphate + Sedoheptulose 7-phosphate ⇌ D-Erythrose 4-phosphate + D-Fructose 6-phosphate  (cytosol)
   Genes: WP_013406925.1

3. Sedoheptulose 1,7-bisphosphate D-glyceraldehyde-3-phosphate-lyase, EC 4.1.2.13
   Sedoheptulose 1,7-bisphosphate ⇌ Dihydroxyacetone phosphate + D-Erythrose 4-phosphate  (cytosol)
   Genes: WP_013409704.1

4. Transketolase, EC 2.2.1.1
   D-Erythrose 4-phosphate + D-Xylulose 5-phosphate ⇌ D-Fructose 6-phosphate + Glyceraldehyde 3-phosphate  (cytosol)
   Genes: WP_013407967.1 and WP_013407968.1

5. Transketolase, EC 2.2.1.1
   Alpha-D-Ribose 5-phosphate + D-Xylulose 5-phosphate ⇌ Glyceraldehyde 3-phosphate + Sedoheptulose 7-phosphate  (cytosol)
   Genes: WP_013407967.1 and WP_013407968.1

6. Phosphofructokinase (s7p), EC 2.7.1.11
   ATP + Sedoheptulose 7-phosphate → ADP + H+ + Sedoheptulose 1,7-bisphosphate  (cytosol)
   Genes: WP_013408278.1

7. Beta-D-Glucose-6-phosphate NADP+ 1-oxoreductase, EC 1.1.1.49
   NADP+ + Beta D glucose 6 phosphate → 6-phospho-D-glucono-1,5-lactone + H+ + NADPH  (cytosol)

8. 6-phosphogluconolactonase, EC 3.1.1.31
   6-phospho-D-glucono-1,5-lactone + H2O → 6-Phospho-D-gluconate + H+  (cytosol)
   Genes: WP_013409571.1

9. Ribose-5-phosphate isomerase, EC 5.3.1.6
   Alpha-D-Ribose 5-phosphate ⇌ D-Ribulose 5-phosphate  (cytosol)
   Genes: WP_013407510.1

10. Ribulose 5-phosphate 3-epimerase, EC 5.1.3.1
   D-Ribulose 5-phosphate ⇌ D-Xylulose 5-phosphate  (cytosol)
   Genes: WP_013410126.1

Subsystem: Pentose phosphate pathway